Pathway: Folate biosynthesis - Gracilinanus agilis (agile gracile opossum)
KEGG pathway gas00790
Organism: Gracilinanus agilis (agile gracile opossum) (Eukaryotes > Animals > Mammals > Didelphimorphia)
Derived from the reference map by orthology, which does not show that the pathway is active here.
Class: Metabolism > Metabolism of cofactors and vitamins

[Tetrahydrobiopterin biosynthesis, GTP => BH4 (module M00842, complete in this genome)]
Step 1: GTP => Formamidopyrimidine nucleoside triphosphate. GTP + H2O <=> Formamidopyrimidine nucleoside triphosphate (R00428, EC 3.5.4.16). Catalysed by GTP cyclohydrolase IA: GCH1 (123237702).
Step 2: Formamidopyrimidine nucleoside triphosphate => 2,5-Diaminopyrimidine nucleoside triphosphate. Formamidopyrimidine nucleoside triphosphate + H2O <=> 2,5-Diaminopyrimidine nucleoside triphosphate + Formate (R05046, EC 3.5.4.16). Catalysed by GTP cyclohydrolase IA: GCH1.
Step 3: 2,5-Diaminopyrimidine nucleoside triphosphate <=> 2,5-Diamino-6-(5'-triphosphoryl-3',4'-trihydroxy-2'-oxopentyl)-amino-4-oxopyrimidine (R05048, EC 3.5.4.16). Catalysed by GTP cyclohydrolase IA: GCH1.
Step 4: 2,5-Diamino-6-(5'-triphosphoryl-3',4'-trihydroxy-2'-oxopentyl)-amino-4-oxopyrimidine => 7,8-Dihydroneopterin 3'-triphosphate. 7,8-Dihydroneopterin 3'-triphosphate + H2O <=> 2,5-Diamino-6-(5'-triphosphoryl-3',4'-trihydroxy-2'-oxopentyl)-amino-4-oxopyrimidine (R04639, EC 3.5.4.16). Catalysed by GTP cyclohydrolase IA: GCH1.
Step 5: 7,8-Dihydroneopterin 3'-triphosphate => 6-Pyruvoyltetrahydropterin. 7,8-Dihydroneopterin 3'-triphosphate <=> 6-Pyruvoyltetrahydropterin + Triphosphate (R04286, EC 4.2.3.12). Catalysed by 6-pyruvoyltetrahydropterin/6-carboxytetrahydropterin synthase: PTS (123239047).
Step 6: 6-Pyruvoyltetrahydropterin => Tetrahydrobiopterin. Tetrahydrobiopterin + 2 NADP+ <=> 6-Pyruvoyltetrahydropterin + 2 NADPH + 2 H+ (R08208, EC 1.1.1.153). Catalysed by sepiapterin reductase: 123233119, SPR (123234502).

[Tetrahydrofolate biosynthesis, GTP => THF (module M00126, partly present)]
Step 1: GTP => Formamidopyrimidine nucleoside triphosphate. Reaction R00428 (GCH1), as in step 1 of module M00842.
Step 2: Formamidopyrimidine nucleoside triphosphate => 2,5-Diaminopyrimidine nucleoside triphosphate. Reaction R05046 (GCH1), as in step 2 of module M00842.
Step 3: 2,5-Diaminopyrimidine nucleoside triphosphate => 2,5-Diamino-6-(5'-triphosphoryl-3',4'-trihydroxy-2'-oxopentyl)-amino-4-oxopyrimidine. Reaction R05048 (GCH1), as in step 3 of module M00842.
Step 4: 2,5-Diamino-6-(5'-triphosphoryl-3',4'-trihydroxy-2'-oxopentyl)-amino-4-oxopyrimidine => 7,8-Dihydroneopterin 3'-triphosphate. Reaction R04639 (GCH1), as in step 4 of module M00842.
Step 5: 7,8-Dihydroneopterin 3'-triphosphate => Dihydroneopterin phosphate. Reaction R04638. No gene is listed for this step.
Step 6: Dihydroneopterin phosphate => 7,8-Dihydroneopterin. Reaction R04621. No gene is listed for this step.
  Alternative to steps 5-6: 7,8-Dihydroneopterin 3'-triphosphate => 7,8-Dihydroneopterin. 7,8-Dihydroneopterin 3'-triphosphate + 3 H2O <=> 7,8-Dihydroneopterin + 3 Orthophosphate (R04620, EC 3.1.3.1). Catalysed by alkaline phosphatase: ALPL (123240359), 123247588, 123251815.
Step 7: 7,8-Dihydroneopterin => 6-(Hydroxymethyl)-7,8-dihydropterin. Reaction R03504. No gene is listed for this step.
Step 8: 6-(Hydroxymethyl)-7,8-dihydropterin => 6-Hydroxymethyl-7,8-dihydropterin diphosphate. Reaction R03503. No gene is listed for this step.
Step 9: From the product of step 7: 6-(Hydroxymethyl)-7,8-dihydropterin => Dihydropteroate. Reaction R03066. No gene is listed for this step.
Step 10: From the product of step 8: 6-Hydroxymethyl-7,8-dihydropterin diphosphate => Dihydropteroate. Reaction R03067. No gene is listed for this step.
Step 11: Dihydropteroate => Dihydrofolate. ATP + Dihydropteroate + L-Glutamate <=> ADP + Orthophosphate + Dihydrofolate (R02237, EC 6.3.2.17). Catalysed by folylpolyglutamate synthase: FPGS (123237265).
Step 12: Dihydrofolate <=> Tetrahydrofolate. Tetrahydrofolate + NAD+ <=> Dihydrofolate + NADH + H+ (R00936, EC 1.5.1.3). Catalysed by dihydrofolate reductase: DHFR (123236570), 123254408. Alternatively: Tetrahydrofolate + NADP+ <=> Dihydrofolate + NADPH + H+ (R00939, EC 1.5.1.3). Catalysed by dihydrofolate reductase: DHFR, 123254408.

[Molybdenum cofactor biosynthesis, GTP => molybdenum cofactor (module M00880, partly present)]
Step 1: GTP => (8S)-3',8-Cyclo-7,8-dihydroguanosine 5'-triphosphate. GTP + S-Adenosyl-L-methionine + Reduced acceptor <=> (8S)-3',8-Cyclo-7,8-dihydroguanosine 5'-triphosphate + 5'-Deoxyadenosine + L-Methionine + Acceptor (R09394, EC 4.1.99.22). Catalysed by GTP 3',8-cyclase / cyclic pyranopterin monophosphate synthase: MOCS1 (123245513).
Step 2: (8S)-3',8-Cyclo-7,8-dihydroguanosine 5'-triphosphate => Precursor Z. (8S)-3',8-Cyclo-7,8-dihydroguanosine 5'-triphosphate + H2O <=> Precursor Z + Diphosphate (R11372, EC 4.6.1.17). Catalysed by GTP 3',8-cyclase / cyclic pyranopterin monophosphate synthase: MOCS1.
Step 3: Precursor Z => Molybdopterin. Reaction R09395. No gene is listed for this step.
Step 4: Molybdopterin => Adenylated molybdopterin. ATP + Molybdopterin <=> Diphosphate + Adenylated molybdopterin (R09726, EC 2.7.7.75). Catalysed by gephyrin: GPHN (123237726).
Step 5: Adenylated molybdopterin => Molybdoenzyme molybdenum cofactor. Adenylated molybdopterin + Molybdate <=> Molybdoenzyme molybdenum cofactor + AMP + H2O (R09735, EC 2.10.1.1). Catalysed by gephyrin: GPHN.

[Further reactions]
  7,8-Dihydroneopterin 3'-triphosphate => 6-Carboxy-5,6,7,8-tetrahydropterin. 7,8-Dihydroneopterin 3'-triphosphate + H2O <=> 6-Carboxy-5,6,7,8-tetrahydropterin + Acetaldehyde + Triphosphate (R09959, EC 4.1.2.50). Catalysed by 6-pyruvoyltetrahydropterin/6-carboxytetrahydropterin synthase: PTS.
  Dihydrofolate <=> Folate. Dihydrofolate + NAD+ <=> Folate + NADH + H+ (R02235, EC 1.5.1.3). Catalysed by dihydrofolate reductase: DHFR, 123254408.
  Folate => Tetrahydrofolate. Tetrahydrofolate + 2 NAD+ <=> Folate + 2 NADH + 2 H+ (R00937, EC 1.5.1.3). Catalysed by dihydrofolate reductase: DHFR, 123254408.
  Tetrahydrofolate <=> THF-L-glutamate. ATP + Tetrahydrofolate + L-Glutamate <=> ADP + Orthophosphate + THF-L-glutamate (R00942, EC 6.3.2.17). Catalysed by folylpolyglutamate synthase: FPGS.
  Folate => Tetrahydrofolate. Tetrahydrofolate + 2 NADP+ <=> Folate + 2 NADPH + 2 H+ (R00940, EC 1.5.1.3). Catalysed by dihydrofolate reductase: DHFR, 123254408.
  Dihydrofolate <=> Folate. Dihydrofolate + NADP+ <=> Folate + NADPH + H+ (R02236, EC 1.5.1.3). Catalysed by dihydrofolate reductase: DHFR, 123254408.
  6-Pyruvoyltetrahydropterin => 6-Lactoyl-5,6,7,8-tetrahydropterin. 6-Lactoyl-5,6,7,8-tetrahydropterin + NADP+ <=> 6-Pyruvoyltetrahydropterin + NADPH + H+ (R04285, EC 1.1.1.184, 1.1.1.21). Catalysed by aldehyde reductase: 123231579, 123249100, AKR1B1 (123250654); carbonyl reductase 1: 123239602, 123239603.
  6-Lactoyl-5,6,7,8-tetrahydropterin => Tetrahydrobiopterin. Tetrahydrobiopterin + NADP+ <=> 6-Lactoyl-5,6,7,8-tetrahydropterin + NADPH + H+ (R01813, EC 1.1.1.153). Catalysed by sepiapterin reductase: 123233119, SPR.
  Tetrahydrobiopterin => 4a-Hydroxytetrahydrobiopterin. L-Phenylalanine + Tetrahydrobiopterin + Oxygen <=> L-Tyrosine + 4a-Hydroxytetrahydrobiopterin (R07211, EC 1.14.16.1). Catalysed by phenylalanine-4-hydroxylase: PAH (123249656).
  4a-Hydroxytetrahydrobiopterin => Dihydrobiopterin. 4a-Hydroxytetrahydrobiopterin <=> Dihydrobiopterin + H2O (R04734, EC 4.2.1.96). Catalysed by 4a-hydroxytetrahydrobiopterin dehydratase: PCBD2 (123235718), 123253724, PCBD1 (123255136).
  Dihydrobiopterin <=> Tetrahydrobiopterin. Dihydrobiopterin + NADH + H+ <=> Tetrahydrobiopterin + NAD+ (R01793, EC 1.5.1.34). Catalysed by dihydropteridine reductase: QDPR (123251516).
  Tetrahydrobiopterin => 4a-Hydroxytetrahydrobiopterin. L-Tyrosine + Tetrahydrobiopterin + Oxygen <=> 3,4-Dihydroxy-L-phenylalanine + 4a-Hydroxytetrahydrobiopterin (R07212, EC 1.14.16.2). Catalysed by tyrosine 3-monooxygenase: 123248657.
  Tetrahydrobiopterin => 4a-Hydroxytetrahydrobiopterin. L-Tryptophan + Tetrahydrobiopterin + Oxygen <=> 5-Hydroxy-L-tryptophan + 4a-Hydroxytetrahydrobiopterin (R07213, EC 1.14.16.4). Catalysed by tryptophan 5-monooxygenase: TPH2 (123250170), TPH1 (123251417).
  Dihydrobiopterin <=> Tetrahydrobiopterin. Dihydrobiopterin + NADPH + H+ <=> Tetrahydrobiopterin + NADP+ (R01794, EC 1.5.1.34). Catalysed by dihydropteridine reductase: QDPR.
  7,8-Dihydrobiopterin => Tetrahydrobiopterin. Tetrahydrobiopterin + NADP+ <=> 7,8-Dihydrobiopterin + NADPH + H+ (R11765, EC 1.5.1.3). Catalysed by dihydrofolate reductase: DHFR, 123254408.
  Sepiapterin => 7,8-Dihydrobiopterin. 7,8-Dihydrobiopterin + NADP+ <=> Sepiapterin + NADPH + H+ (R02975, EC 1.1.1.153, 1.1.1.184). Catalysed by sepiapterin reductase: 123233119, SPR; carbonyl reductase 1: 123239602, 123239603.
  6-Pyruvoyltetrahydropterin => 6-(1'-Hydroxy-2'-oxopropyl)-tetrahydropterin. 6-(1'-Hydroxy-2'-oxopropyl)-tetrahydropterin + NADP+ <=> 6-Pyruvoyltetrahydropterin + NADPH + H+ (R11763, EC 1.1.1.153). Catalysed by sepiapterin reductase: 123233119, SPR.
  6-(1'-Hydroxy-2'-oxopropyl)-tetrahydropterin => Tetrahydrobiopterin. Tetrahydrobiopterin + NADP+ <=> 6-(1'-Hydroxy-2'-oxopropyl)-tetrahydropterin + NADPH + H+ (R11764, EC 1.1.1.21). Catalysed by aldehyde reductase: 123231579, 123249100, AKR1B1.
  Molybdoenzyme molybdenum cofactor => Thio-molybdenum cofactor. Molybdoenzyme molybdenum cofactor + L-Cysteine + Reduced acceptor + H+ <=> Thio-molybdenum cofactor + L-Alanine + H2O + Acceptor (R11583, EC 2.8.1.9). Catalysed by molybdenum cofactor sulfurtransferase: MOCOS (123237826).
  THF-polyglutamate <=> THF-polyglutamate. ATP + THF-polyglutamate(n) + L-Glutamate <=> ADP + Orthophosphate + THF-polyglutamate(n+1) (R04241, EC 6.3.2.17). Catalysed by folylpolyglutamate synthase: FPGS.
  THF-polyglutamate => Tetrahydrofolate. THF-polyglutamate + (n-1) H2O <=> Tetrahydrofolate + (n-1) L-Glutamate (R04242, EC 3.4.19.9). Catalysed by gamma-glutamyl hydrolase: GGH (123253406).

[Modules complete in this genome]
  Tetrahydrobiopterin biosynthesis, GTP => BH4 (M00842)
